# RNA biosynthesis > transcriptional regulation > C2C2 transcription factor superfamily > transcription factor (BBX-CO)

Organism: Pisum sativum
Source: MapMan bin assignment (PLAZA 5.0)

Genes assigned to this bin (14):
Psat6g025680, Psat5g265480, Psat0s1849g0080, Psat3g193520, Psat4g013600, Psat5g105240, Psat6g223840, Psat2g060680, Psat5g032240, Psat2g054040, Psat7g011960, Psat3g024360, Psat6g228360, Psat3g094880

Identifier: 15.5.1.2
Parent bin: RNA biosynthesis > transcriptional regulation > C2C2 transcription factor superfamily
